Mouse-GEM: Leukotriene metabolism (part 2 of 2)
Organism: Mus musculus
170 reactions and 172 genes.

91. long-chain-fatty-acid-CoA ligase (6,7-dihydro-5-oxo-LTB4) (MAR01158), EC 6.2.1.3
   6,7-dihydro-5-oxo-LTB4 + ATP + CoA => 5-oxo-12(R)-hydroxy-eicosa-(8E,10E,14Z)-trienoyl-CoA + AMP + PPi  (mitochondria)
   Genes: Acsl4 or Acsbg1 or Acsl3 or Acsbg2 or Slc27a2 or Acsl1 or Acsl6 or Acsl5
   Evidence: PMID 9784915

92. acyl-CoA oxidase (5-oxo-12(R)-hydroxy-eicosa-(8E,10E,14Z)-trienoyl-CoA) (MAR01161), EC 1.3.3.6
   5-oxo-12(R)-hydroxy-eicosa-(8E,10E,14Z)-trienoyl-CoA + O2 => 5-oxo-12(R)-hydroxy-eicosa-(2E,8E,10E,14Z)-tetraenoyl-CoA + H2O2  (mitochondria)
   Genes: Acox3 or Acox1
   Evidence: PMID 7649996

93. hydroxyacyl-CoA dehydrogenase trifunctional multienzyme complex (MAR01163), EC 4.2.1.17
   5-oxo-12(R)-hydroxy-eicosa-(2E,8E,10E,14Z)-tetraenoyl-CoA + H2O => 3(S),12(R)-dihydroxy-5-oxo-eicosa-(8E,10E,14Z)-trienoyl-CoA  (mitochondria)
   Genes: Hadha
   Evidence: PMID 7649996

94. 3-hydroxyacyl-CoA dehydrogenase (MAR01165), EC 1.1.1.35, 1.1.1.211
   3(S),12(R)-dihydroxy-5-oxo-eicosa-(8E,10E,14Z)-trienoyl-CoA + NAD+ => 3,5-dioxo-12(R)-hydroxy-eicosa-(8E,10E,14Z)-trienoyl-CoA + H+ + NADH  (mitochondria)
   Genes: Hsd17b10 and Hadha and Hadh
   Evidence: PMID 7649996

95. acetyl-CoA C-acyltransferase (MAR01167), EC 2.3.1.16, 1.1.1.211
   3,5-dioxo-12(R)-hydroxy-eicosa-(8E,10E,14Z)-trienoyl-CoA + CoA => 3-oxo-10(R)-hydroxy-octadeca-(6E,8E,12Z)-trienoyl-CoA + acetyl-CoA  (mitochondria)
   Genes: Hadha and Hadhb and Acaa2
   Evidence: PMID 7649996

96. palmitoyl-CoA hydrolase (3-oxo-10(R)-hydroxy-octadeca-(6E,8E,12Z)-trienoyl-CoA) (MAR01170), EC 3.1.2.2
   3-oxo-10(R)-hydroxy-octadeca-(6E,8E,12Z)-trienoyl-CoA + H2O => 3-oxo-10(R)-hydroxy-octadeca-(6E,8E,12Z)-trienoate + CoA + H+  (mitochondria)
   Genes: Acot7 or Acot2 or Baat or Acot4 or Acot1 or Acot6
   Evidence: PMID 11673457

97. cytochrome P450 (5-oxo-6-trans-LTB4) (MAR01151)
   5-oxo-6-trans-LTB4 + H+ + NADPH <=> 6,7-dihydro-5-oxo-LTB4 + NADP+  (endoplasmic reticulum)
   Genes: Cyp3a57 or Cyp2d22 or Cyp3a16 or Cyp3a41a or Cyp3a41b or Cyp3a44 or Cyp2e1 or Cyp2j6 or Cyp2j9 or Cyp1b1 or Cyp2c29 or Cyp2c38 or Cyp2c39 or Cyp2c65 or Cyp2c66 or Cyp1a1 or Cyp1a2 or Cyp4b1 or Cyp2u1 or Cyp3a13 or Cyp2s1 or Cyp4f40 or Cyp4f14 or Cyp2f2 or Cyp2a4 or Cyp2a5

98. unspecific monooxygenase (6,7-dihydro-5-oxo-LTB4) (MAR01155), EC 1.14.14.1
   6,7-dihydro-5-oxo-LTB4 + H+ + NADPH <=> 6,7-dihydro-LTB4 + NADP+  (endoplasmic reticulum)
   Genes: Cyp3a57 or Cyp2d22 or Cyp3a16 or Cyp3a41a or Cyp3a41b or Cyp3a44 or Cyp2c55 or Cyp2e1 or Cyp2j6 or Cyp2j9 or Cyp1b1 or Cyp2c29 or Cyp2c38 or Cyp2c39 or Cyp2c65 or Cyp2c66 or Cyp1a1 or Cyp1a2 or Cyp4b1 or Cyp2u1 or Cyp3a13 or Cyp2s1 or Cyp4f40 or Cyp2b10 or Cyp2f2 or Cyp2a4 or Cyp2a5
   Evidence: PMID 9694844

99. long-chain-fatty-acid-CoA ligase (6,7-dihydro-5-oxo-LTB4) (MAR01159), EC 6.2.1.3
   6,7-dihydro-5-oxo-LTB4 + ATP + CoA => 5-oxo-12(R)-hydroxy-eicosa-(8E,10E,14Z)-trienoyl-CoA + AMP + PPi  (endoplasmic reticulum)
   Genes: Acsl4 or Acsbg1 or Acsl3 or Acsbg2 or Slc27a2 or Acsl1 or Acsl6 or Acsl5
   Evidence: PMID 9784915

100. cytochrome P450 (5-oxo-6-trans-LTB4) (MAR01152)
   5-oxo-6-trans-LTB4 + H+ + NADPH <=> 6,7-dihydro-5-oxo-LTB4 + NADP+  (peroxisome)
   Genes: Cyp3a57 or Cyp2d22 or Cyp3a16 or Cyp3a41a or Cyp3a41b or Cyp3a44 or Cyp2c55 or Cyp2e1 or Cyp2j6 or Cyp2j9 or Cyp1b1 or Cyp2c29 or Cyp2c38 or Cyp2c39 or Cyp2c65 or Cyp2c66 or Cyp1a1 or Cyp1a2 or Cyp4b1 or Cyp2u1 or Cyp3a13 or Cyp2s1 or Cyp4f40 or Cyp4f14 or Cyp2b10 or Cyp2f2 or Cyp2a4 or Cyp2a5

101. unspecific monooxygenase (6,7-dihydro-5-oxo-LTB4) (MAR01156), EC 1.14.14.1
   6,7-dihydro-5-oxo-LTB4 + H+ + NADPH <=> 6,7-dihydro-LTB4 + NADP+  (peroxisome)
   Genes: Cyp3a57 or Cyp2d22 or Cyp3a16 or Cyp3a41a or Cyp3a41b or Cyp3a44 or Cyp2c55 or Cyp2e1 or Cyp2j6 or Cyp2j9 or Cyp1b1 or Cyp2c65 or Cyp2c66 or Cyp1a1 or Cyp1a2 or Cyp4b1 or Cyp2u1 or Cyp3a13 or Cyp2c29 or Cyp2c38 or Cyp2c39 or Cyp2s1 or Cyp4f40 or Cyp4f14 or Cyp2b10 or Cyp2f2 or Cyp2a4 or Cyp2a5
   Evidence: PMID 9694844

102. long-chain-fatty-acid-CoA ligase (6,7-dihydro-5-oxo-LTB4) (MAR01160), EC 6.2.1.3
   6,7-dihydro-5-oxo-LTB4 + ATP + CoA => 5-oxo-12(R)-hydroxy-eicosa-(8E,10E,14Z)-trienoyl-CoA + AMP + PPi  (peroxisome)
   Genes: Acsl4 or Acsbg1 or Acsl3 or Acsbg2 or Slc27a2 or Acsl1 or Acsl6 or Acsl5
   Evidence: PMID 9784915

103. acyl-CoA oxidase (5-oxo-12(R)-hydroxy-eicosa-(8E,10E,14Z)-trienoyl-CoA) (MAR01162), EC 1.3.3.6
   5-oxo-12(R)-hydroxy-eicosa-(8E,10E,14Z)-trienoyl-CoA + FAD => 5-oxo-12(R)-hydroxy-eicosa-(2E,8E,10E,14Z)-tetraenoyl-CoA + FADH2  (peroxisome)
   Genes: Acox3 or Acox1
   Evidence: PMID 7649996

104. enoyl-CoA hydratase (5-oxo-12(R)-hydroxy-eicosa-(2E,8E,10E,14Z)-tetraenoyl-CoA) (MAR01164), EC 4.2.1.17
   5-oxo-12(R)-hydroxy-eicosa-(2E,8E,10E,14Z)-tetraenoyl-CoA + H2O => 3(S),12(R)-dihydroxy-5-oxo-eicosa-(8E,10E,14Z)-trienoyl-CoA  (peroxisome)
   Genes: Hadha and Ehhadh and Eci1 and Eci2
   Evidence: PMID 7649996

105. 3-hydroxyacyl-CoA dehydrogenase (MAR01166), EC 1.1.1.35, 1.1.1.211
   3(S),12(R)-dihydroxy-5-oxo-eicosa-(8E,10E,14Z)-trienoyl-CoA + NAD+ => 3,5-dioxo-12(R)-hydroxy-eicosa-(8E,10E,14Z)-trienoyl-CoA + H+ + NADH  (peroxisome)
   Genes: (Acaa1a or Acaa1b) and Ehhadh and Hsd17b4
   Evidence: PMID 7649996

106. acetyl-CoA C-acyltransferase (MAR01168), EC 2.3.1.16
   3,5-dioxo-12(R)-hydroxy-eicosa-(8E,10E,14Z)-trienoyl-CoA + CoA => 3-oxo-10(R)-hydroxy-octadeca-(6E,8E,12Z)-trienoyl-CoA + acetyl-CoA  (peroxisome)
   Genes: (Acaa1a or Acaa1b) and Myo5b
   Evidence: PMID 7649996

107. palmitoyl-CoA hydrolase (3-oxo-10(R)-hydroxy-octadeca-(6E,8E,12Z)-trienoyl-CoA) (MAR01171), EC 3.1.2.2
   3-oxo-10(R)-hydroxy-octadeca-(6E,8E,12Z)-trienoyl-CoA + H2O => 3-oxo-10(R)-hydroxy-octadeca-(6E,8E,12Z)-trienoate + CoA + H+  (peroxisome)
   Genes: Acot7 or Acot2 or Baat or Acot4 or Acot1 or Acot6
   Evidence: PMID 11673457

108. 5-oxo-(6E)-12-epi-LTB4 to 5-oxo-12-HETE conversion (MAR01186)
   5-oxo-(6E)-12-epi-LTB4 <=> 5-oxo-12-HETE  (cytosol)
   Evidence: PMID 1326548, 7929234

109. carbonyl reductase (NADPH) (5-oxo-(6E)-12-epi-LTB4) (MAR01190), EC 1.1.1.184
   5-oxo-(6E)-12-epi-LTB4 + H+ + NADPH <=> 6-trans-12-epi-LTB4 + NADP+  (cytosol)
   Genes: Dhrs4 or Cbr1 or Cbr3
   Evidence: PMID 9694844

110. carbonyl reductase (NADPH) (5-oxo-(6E)-12-epi-LTB4) (MAR01191), EC 1.1.1.184
   5-oxo-(6E)-12-epi-LTB4 + H+ + NADPH <=> 6-trans-12-epi-LTB4 + NADP+  (mitochondria)
   Genes: Dhrs4 or Cbr1 or Cbr3
   Evidence: PMID 9694844

111. carbonyl reductase (NADPH) (5-oxo-(6E)-12-epi-LTB4) (MAR01192), EC 1.1.1.184
   5-oxo-(6E)-12-epi-LTB4 + H+ + NADPH <=> 6-trans-12-epi-LTB4 + NADP+  (peroxisome)
   Genes: Dhrs4 or Cbr1 or Cbr3
   Evidence: PMID 9694844

112. unspecific monooxygenase (5-oxo-(6E)-12-epi-LTB4) (MAR01193), EC 1.14.14.1
   5-oxo-(6E)-12-epi-LTB4 + H+ + NADPH <=> 6,7-dihydro-5-oxo-12-epi-LTB4 + NADP+  (cytosol)
   Genes: Cyp3a57 or Cyp2d22 or Cyp3a16 or Cyp3a41a or Cyp3a41b or Cyp3a44 or Cyp2e1 or Cyp2j6 or Cyp2j9 or Cyp1b1 or Cyp2c29 or Cyp2c38 or Cyp2c39 or Cyp2c65 or Cyp2c66 or Cyp1a1 or Cyp1a2 or Cyp4b1 or Cyp2u1 or Cyp3a13 or Cyp2s1 or Cyp4f40 or Cyp4f14 or Cyp2b10 or Cyp2f2 or Cyp2a4 or Cyp2a5
   Evidence: PMID 9694844

113. 6,7-dihydro-12-epi-LTB4 oxidation (MAR01197)
   6,7-dihydro-12-epi-LTB4 + NADP+ <=> 6,7-dihydro-5-oxo-12-epi-LTB4 + H+ + NADPH  (cytosol)

114. long-chain-fatty-acid-CoA ligase (6,7-dihydro-5-oxo-12-epi-LTB4) (MAR01200), EC 6.2.1.3
   6,7-dihydro-5-oxo-12-epi-LTB4 + ATP + CoA => 5-oxo-12(S)-hydroxy-eicosa-(8E,10E,14Z)-trienoyl-CoA + AMP + PPi  (cytosol)
   Genes: Acsl4 or Acsbg1 or Acsl3 or Acsbg2 or Slc27a2 or Acsl1 or Acsl6 or Acsl5
   Evidence: PMID 9784915

115. unspecific monooxygenase (5-oxo-(6E)-12-epi-LTB4) (MAR01194), EC 1.14.14.1
   5-oxo-(6E)-12-epi-LTB4 + H+ + NADPH <=> 6,7-dihydro-5-oxo-12-epi-LTB4 + NADP+  (mitochondria)
   Genes: Cyp3a57 or Cyp2d22 or Cyp3a16 or Cyp3a41a or Cyp3a41b or Cyp3a44 or Cyp2e1 or Cyp2j6 or Cyp2j9 or Cyp1b1 or Cyp2c29 or Cyp2c38 or Cyp2c39 or Cyp2c65 or Cyp2c66 or Cyp1a1 or Cyp1a2 or Cyp4b1 or Cyp2u1 or Cyp3a13 or Cyp2s1 or Cyp4f40 or Cyp4f14 or Cyp2b10 or Cyp2f2 or Cyp2a4 or Cyp2a5
   Evidence: PMID 9694844

116. 6,7-dihydro-12-epi-LTB4 oxidation (MAR01198)
   6,7-dihydro-12-epi-LTB4 + NADP+ <=> 6,7-dihydro-5-oxo-12-epi-LTB4 + H+ + NADPH  (mitochondria)

117. long-chain-fatty-acid-CoA ligase (6,7-dihydro-5-oxo-12-epi-LTB4) (MAR01201), EC 6.2.1.3
   6,7-dihydro-5-oxo-12-epi-LTB4 + ATP + CoA => 5-oxo-12(S)-hydroxy-eicosa-(8E,10E,14Z)-trienoyl-CoA + AMP + PPi  (mitochondria)
   Genes: Acsl4 or Acsbg1 or Acsl3 or Acsbg2 or Slc27a2 or Acsl1 or Acsl6 or Acsl5
   Evidence: PMID 9784915

118. acyl-CoA oxidase (5-oxo-12(S)-hydroxy-eicosa-(8E,10E,14Z)-trienoyl-CoA) (MAR01204), EC 1.3.3.6
   5-oxo-12(S)-hydroxy-eicosa-(8E,10E,14Z)-trienoyl-CoA + O2 => 5-oxo-12(S)-hydroxy-eicosa-(2E,8E,10E,14Z)-tetraenoyl-CoA + H2O2  (mitochondria)
   Genes: Acox3 or Acox1
   Evidence: PMID 7649996

119. hydroxyacyl-CoA dehydrogenase trifunctional multienzyme complex (MAR01206), EC 4.2.1.17
   5-oxo-12(S)-hydroxy-eicosa-(2E,8E,10E,14Z)-tetraenoyl-CoA + H2O => 3(S),12(S)-dihydroxy-5-oxo-eicosa-(8E,10E,14Z)-trienoyl-CoA  (mitochondria)
   Genes: Hadha
   Evidence: PMID 7649996

120. 3-hydroxyacyl-CoA dehydrogenase (MAR01208), EC 1.1.1.35, 1.1.1.211
   3(S),12(S)-dihydroxy-5-oxo-eicosa-(8E,10E,14Z)-trienoyl-CoA + NAD+ => 3,5-dioxo-12(S)-hydroxy-eicosa-(8E,10E,14Z)-trienoyl-CoA + H+ + NADH  (mitochondria)
   Genes: Hsd17b10 and Hadha and Hadh
   Evidence: PMID 7649996

121. acetyl-CoA C-acyltransferase (MAR01210), EC 2.3.1.16, 1.1.1.211
   3,5-dioxo-12(S)-hydroxy-eicosa-(8E,10E,14Z)-trienoyl-CoA + CoA => 3-oxo-10(S)-hydroxy-octadeca-(6E,8E,12Z)-trienoyl-CoA + acetyl-CoA  (mitochondria)
   Genes: Hadha and Hadhb and Acaa2
   Evidence: PMID 7649996

122. palmitoyl-CoA hydrolase (3-oxo-10(S)-hydroxy-octadeca-(6E,8E,12Z)-trienoyl-CoA) (MAR01212), EC 3.1.2.2
   3-oxo-10(S)-hydroxy-octadeca-(6E,8E,12Z)-trienoyl-CoA + H2O => 3-oxo-10(S)-hydroxy-octadeca-(6E,8E,12Z)-trienoate + CoA + H+  (mitochondria)
   Genes: Acot7 or Acot2 or Baat or Acot4 or Acot1 or Acot6
   Evidence: PMID 11673457

123. unspecific monooxygenase (5-oxo-(6E)-12-epi-LTB4) (MAR01195), EC 1.14.14.1
   5-oxo-(6E)-12-epi-LTB4 + H+ + NADPH <=> 6,7-dihydro-5-oxo-12-epi-LTB4 + NADP+  (endoplasmic reticulum)
   Genes: Cyp3a57 or Cyp2d22 or Cyp3a16 or Cyp3a41a or Cyp3a41b or Cyp3a44 or Cyp2e1 or Cyp2j6 or Cyp2j9 or Cyp1b1 or Cyp2c29 or Cyp2c38 or Cyp2c39 or Cyp2c65 or Cyp2c66 or Cyp1a1 or Cyp1a2 or Cyp4b1 or Cyp2u1 or Cyp3a13 or Cyp2s1 or Cyp4f40 or Cyp4f14 or Cyp2b10 or Cyp2f2 or Cyp2a4 or Cyp2a5
   Evidence: PMID 9694844

124. long-chain-fatty-acid-CoA ligase (6,7-dihydro-5-oxo-12-epi-LTB4) (MAR01202), EC 6.2.1.3
   6,7-dihydro-5-oxo-12-epi-LTB4 + ATP + CoA => 5-oxo-12(S)-hydroxy-eicosa-(8E,10E,14Z)-trienoyl-CoA + AMP + PPi  (endoplasmic reticulum)
   Genes: Acsl4 or Acsbg1 or Acsl3 or Acsbg2 or Slc27a2 or Acsl1 or Acsl6 or Acsl5
   Evidence: PMID 9784915

125. unspecific monooxygenase (5-oxo-(6E)-12-epi-LTB4) (MAR01196), EC 1.14.14.1
   5-oxo-(6E)-12-epi-LTB4 + H+ + NADPH <=> 6,7-dihydro-5-oxo-12-epi-LTB4 + NADP+  (peroxisome)
   Genes: Cyp3a57 or Cyp2d22 or Cyp3a16 or Cyp3a41a or Cyp3a41b or Cyp3a44 or Cyp2c55 or Cyp2e1 or Cyp2j6 or Cyp2j9 or Cyp1b1 or Cyp2c65 or Cyp2c66 or Cyp1a1 or Cyp1a2 or Cyp4b1 or Cyp2u1 or Cyp3a13 or Cyp2c29 or Cyp2c38 or Cyp2c39 or Cyp2s1 or Cyp4f40 or Cyp4f14 or Cyp2b10 or Cyp2f2 or Cyp2a4 or Cyp2a5
   Evidence: PMID 9694844

126. 6,7-dihydro-12-epi-LTB4 oxidation (MAR01199)
   6,7-dihydro-12-epi-LTB4 + NADP+ <=> 6,7-dihydro-5-oxo-12-epi-LTB4 + H+ + NADPH  (peroxisome)

127. long-chain-fatty-acid-CoA ligase (6,7-dihydro-5-oxo-12-epi-LTB4) (MAR01203), EC 6.2.1.3
   6,7-dihydro-5-oxo-12-epi-LTB4 + ATP + CoA => 5-oxo-12(S)-hydroxy-eicosa-(8E,10E,14Z)-trienoyl-CoA + AMP + PPi  (peroxisome)
   Genes: Acsl4 or Acsbg1 or Acsl3 or Acsbg2 or Slc27a2 or Acsl1 or Acsl6 or Acsl5
   Evidence: PMID 9784915

128. acyl-CoA oxidase 3, pristanoyl (MAR01205), EC 1.3.3.6
   5-oxo-12(S)-hydroxy-eicosa-(8E,10E,14Z)-trienoyl-CoA + FAD => 5-oxo-12(S)-hydroxy-eicosa-(2E,8E,10E,14Z)-tetraenoyl-CoA + FADH2  (peroxisome)
   Genes: Acox3
   Evidence: PMID 7649996

129. enoyl-CoA hydratase (5-oxo-12(S)-hydroxy-eicosa-(2E,8E,10E,14Z)-tetraenoyl-CoA) (MAR01207), EC 4.2.1.17
   5-oxo-12(S)-hydroxy-eicosa-(2E,8E,10E,14Z)-tetraenoyl-CoA + H2O => 3(S),12(S)-dihydroxy-5-oxo-eicosa-(8E,10E,14Z)-trienoyl-CoA  (peroxisome)
   Genes: Hadha and Ehhadh and Eci1 and Eci2
   Evidence: PMID 7649996

130. 3-hydroxyacyl-CoA dehydrogenase (MAR01209), EC 1.1.1.35, 1.1.1.211
   3(S),12(S)-dihydroxy-5-oxo-eicosa-(8E,10E,14Z)-trienoyl-CoA + NAD+ => 3,5-dioxo-12(S)-hydroxy-eicosa-(8E,10E,14Z)-trienoyl-CoA + H+ + NADH  (peroxisome)
   Genes: (Acaa1a or Acaa1b) and Ehhadh and Hsd17b4
   Evidence: PMID 7649996

131. acetyl-CoA C-acyltransferase (MAR01211), EC 2.3.1.16
   3,5-dioxo-12(S)-hydroxy-eicosa-(8E,10E,14Z)-trienoyl-CoA + CoA => 3-oxo-10(S)-hydroxy-octadeca-(6E,8E,12Z)-trienoyl-CoA + acetyl-CoA  (peroxisome)
   Genes: (Acaa1a or Acaa1b) and Myo5b
   Evidence: PMID 7649996

132. palmitoyl-CoA hydrolase (3-oxo-10(S)-hydroxy-octadeca-(6E,8E,12Z)-trienoyl-CoA) (MAR01213), EC 3.1.2.2
   3-oxo-10(S)-hydroxy-octadeca-(6E,8E,12Z)-trienoyl-CoA + H2O => 3-oxo-10(S)-hydroxy-octadeca-(6E,8E,12Z)-trienoate + CoA + H+  (peroxisome)
   Genes: Acot7 or Acot2 or Baat or Acot4 or Acot1 or Acot6
   Evidence: PMID 11673457

133. leukotriene-B4 20-monooxygenase (10,11-dihydro-LTB4) (MAR01235), EC 1.14.14.94
   10,11-dihydro-LTB4 + H+ + NADPH + O2 => 20-OH-10,11-dihydro-LTB4 + H2O + NADP+  (endoplasmic reticulum)
   Genes: Cyp4f40 or Cyp4f39 or Cyp4f14 or Cyp4f18
   Evidence: PMID 9862787, 8244977

134. leukotriene-B4 20-monooxygenase (20-OH-10,11-dihydro-LTB4) (MAR01237), EC 1.14.14.94
   20-OH-10,11-dihydro-LTB4 + H+ + NADPH + O2 => 10,11-dihydro-20-dihydroxy-LTB4 + H2O + NADP+  (endoplasmic reticulum)
   Genes: Cyp4f40 or Cyp4f39 or Cyp4f14 or Cyp4f18
   Evidence: PMID 9862787, 8244977

135. leukotriene-B4 20-monooxygenase (10,11-dihydro-20-dihydroxy-LTB4) (MAR01239), EC 1.14.14.94
   10,11-dihydro-20-dihydroxy-LTB4 + H+ + NADPH + O2 => 10,11-dihydro-20-trihydroxy-LTB4 + H2O + NADP+  (endoplasmic reticulum)
   Genes: Cyp4f40 or Cyp4f39 or Cyp4f14 or Cyp4f18
   Evidence: PMID 9862787, 8244977

136. carbonyl reductase (NADPH) (20-COOH-10,11-dihydro-LTB4) (MAR01245), EC 1.1.1.184
   20-COOH-10,11-dihydro-LTB4 + NADP+ => 20-COOH-LTB4 + H+ + NADPH  (mitochondria)
   Genes: Dhrs4 or Cbr1 or Cbr3
   Evidence: PMID 9862787, 8847485

137. 20-COOH-LTB4 oxidation (MAR01247)
   20-COOH-LTB4 + CoA + FAD + H2O + NAD+ => 18-COOH-LTB4 + acetyl-CoA + FADH2 + H+ + NADH  (mitochondria)

138. long-chain-fatty-acid-CoA ligase (20-COOH-LTB4) (MAR01249), EC 6.2.1.3
   20-COOH-LTB4 + ATP + CoA => 20-CoA-20-oxo-LTB4 + AMP + PPi  (mitochondria)
   Genes: Acsl4 or Acsbg1 or Acsl3 or Acsbg2 or Slc27a2 or Acsl1 or Acsl6 or Acsl5
   Evidence: PMID 9784915

139. acyl-CoA oxidase (20-CoA-20-oxo-LTB4) (MAR01253), EC 1.3.3.6
   20-CoA-20-oxo-LTB4 + O2 => (18E)-20-oxo-20-CoA-LTB4 + H2O2  (mitochondria)
   Genes: Acadvl or Acadl or Acad9
   Evidence: PMID 12054595

140. hydroxyacyl-CoA dehydrogenase trifunctional multienzyme complex (MAR01255), EC 4.2.1.17
   (18E)-20-oxo-20-CoA-LTB4 + H2O => 20-CoA-20-oxo-18r-hydroxy-LTB4  (mitochondria)
   Genes: Hadha
   Evidence: PMID 12054595

141. 3-hydroxyacyl-CoA dehydrogenase (20-CoA-20-oxo-18r-hydroxy-LTB4) (MAR01257), EC 1.1.1.35, 1.1.1.211
   20-CoA-20-oxo-18r-hydroxy-LTB4 + NAD+ => 18,20-dioxo-20-CoA-LTB4 + H+ + NADH  (mitochondria)
   Genes: Hsd17b10 and Hadha and Hadh
   Evidence: PMID 12054595

142. acetyl-CoA C-acyltransferase (18,20-dioxo-20-CoA-LTB4) (MAR01259), EC 2.3.1.16, 1.1.1.211
   18,20-dioxo-20-CoA-LTB4 + CoA => 18-CoA-18-oxo-dinor-LTB4 + acetyl-CoA  (mitochondria)
   Genes: Hadha and Hadhb and Acaa2
   Evidence: PMID 12054595

143. palmitoyl-CoA hydrolase (18-CoA-18-oxo-dinor-LTB4) (MAR01261), EC 3.1.2.2
   18-CoA-18-oxo-dinor-LTB4 + H2O => CoA + H+ + omega-carboxy-trinor-LTB4  (mitochondria)
   Genes: Acot7 or Acot2 or Baat or Acot4 or Acot1 or Acot6
   Evidence: PMID 11673457

144. carbonyl reductase (NADPH) (20-COOH-10,11-dihydro-LTB4) (MAR01246), EC 1.1.1.184
   20-COOH-10,11-dihydro-LTB4 + NADP+ => 20-COOH-LTB4 + H+ + NADPH  (peroxisome)
   Genes: Dhrs4 or Cbr1 or Cbr3
   Evidence: PMID 9862787, 8847485

145. long-chain-fatty-acid-CoA ligase (20-COOH-LTB4) (MAR01251), EC 6.2.1.3
   20-COOH-LTB4 + ATP + CoA => 20-CoA-20-oxo-LTB4 + AMP + PPi  (peroxisome)
   Genes: Acsl4 or Acsbg1 or Acsl3 or Acsbg2 or Slc27a2 or Acsl1 or Acsl6 or Acsl5
   Evidence: PMID 9784915

146. acyl-CoA oxidase (20-CoA-20-oxo-LTB4) (MAR01254), EC 1.3.3.6
   20-CoA-20-oxo-LTB4 + FAD => (18E)-20-oxo-20-CoA-LTB4 + FADH2  (peroxisome)
   Genes: Acox3 or Acox1
   Evidence: PMID 12054595

147. enoyl-CoA hydratase ((18E)-20-oxo-20-CoA-LTB4) (MAR01256), EC 4.2.1.17
   (18E)-20-oxo-20-CoA-LTB4 + H2O => 20-CoA-20-oxo-18r-hydroxy-LTB4  (peroxisome)
   Genes: Hadha and Ehhadh and Eci1 and Eci2
   Evidence: PMID 12054595

148. 3-hydroxyacyl-CoA dehydrogenase (20-CoA-20-oxo-18r-hydroxy-LTB4) (MAR01258), EC 1.1.1.35, 1.1.1.211
   20-CoA-20-oxo-18r-hydroxy-LTB4 + NAD+ => 18,20-dioxo-20-CoA-LTB4 + H+ + NADH  (peroxisome)
   Genes: (Acaa1a or Acaa1b) and Ehhadh and Hsd17b4
   Evidence: PMID 12054595

149. acetyl-CoA C-acyltransferase (18,20-dioxo-20-CoA-LTB4) (MAR01260), EC 2.3.1.16
   18,20-dioxo-20-CoA-LTB4 + CoA => 18-CoA-18-oxo-dinor-LTB4 + acetyl-CoA  (peroxisome)
   Genes: (Acaa1a or Acaa1b) and Myo5b
   Evidence: PMID 12054595

150. palmitoyl-CoA hydrolase (18-CoA-18-oxo-dinor-LTB4) (MAR01262), EC 3.1.2.2
   18-CoA-18-oxo-dinor-LTB4 + H2O => CoA + H+ + omega-carboxy-trinor-LTB4  (peroxisome)
   Genes: Acot7 or Acot2 or Baat or Acot4 or Acot1 or Acot6
   Evidence: PMID 11673457

151. long-chain-fatty-acid-CoA ligase (20-COOH-LTB4) (MAR01250), EC 6.2.1.3
   20-COOH-LTB4 + ATP + CoA => 20-CoA-20-oxo-LTB4 + AMP + PPi  (endoplasmic reticulum)
   Genes: Acsl4 or Acsbg1 or Acsl3 or Acsbg2 or Slc27a2 or Acsl1 or Acsl6 or Acsl5
   Evidence: PMID 9784915

152. long-chain-fatty-acid-CoA ligase (10,11-dihydro-LTB4) (MAR01265), EC 6.2.1.3
   10,11-dihydro-LTB4 + ATP + CoA => 10,11-dihydro-LTB4-CoA + AMP + PPi  (endoplasmic reticulum)
   Genes: Acsl4 or Acsbg1 or Acsl3 or Acsbg2 or Slc27a2 or Acsl1 or Acsl6 or Acsl5
   Evidence: PMID 9784915

153. leukotriene-E4 20-monooxygenase (leukotriene E4) (MAR01287), EC 1.14.13.34
   H+ + leukotriene E4 + NADPH + O2 => 20-hydroxy-LTE4 + H2O + NADP+  (peroxisome)
   Evidence: PMID 12054595

154. alcohol dehydrogenase (20-hydroxy-LTE4) (MAR01288), EC 1.1.1.1
   20-hydroxy-LTE4 + NAD+ => 20-oxo-LTE4 + H+ + NADH  (peroxisome)
   Genes: Adhfe1 or Adh6b or Adh1 or Adh7 or Adh5 or Adh4
   Evidence: PMID 12054595

155. aldehyde dehydrogenase (NAD(+)) (20-oxo-LTE4) (MAR01289), EC 1.2.1.3
   20-oxo-LTE4 + H2O + NAD+ => 20-COOH-LTE4 + 2 H+ + NADH  (peroxisome)
   Genes: Aldh3a2 or Aldh2 or Aldh1b1 or Aldh9a1 or Aldh7a1
   Evidence: PMID 12054595

156. long-chain-fatty-acid-CoA ligase (20-COOH-LTE4) (MAR01290), EC 6.2.1.3
   20-COOH-LTE4 + ATP + CoA => 20-COOH-LTE4-CoA + AMP + PPi  (peroxisome)
   Genes: Acsl4 or Acsbg1 or Acsl3 or Acsbg2 or Slc27a2 or Acsl1 or Acsl6 or Acsl5
   Evidence: PMID 9784915

157. acyl-CoA oxidase (20-COOH-LTE4-CoA) (MAR01291), EC 1.3.3.6
   20-COOH-LTE4-CoA + FAD => (18E)-20-oxo-20-CoA-LTE4 + FADH2  (peroxisome)
   Genes: Acox3 or Acox1
   Evidence: PMID 12054595

158. enoyl-CoA hydratase ((18E)-20-oxo-20-CoA-LTE4) (MAR01292), EC 4.2.1.17
   (18E)-20-oxo-20-CoA-LTE4 + H2O => 18(R)-hydroxy-20-oxo-20-CoA-LTE4  (peroxisome)
   Genes: Hadha and Ehhadh and Eci1 and Eci2
   Evidence: PMID 12054595

159. 3-hydroxyacyl-CoA dehydrogenase (18(R)-hydroxy-20-oxo-20-CoA-LTE4) (MAR01293), EC 1.1.1.35, 1.1.1.211
   18(R)-hydroxy-20-oxo-20-CoA-LTE4 + NAD+ => 20-COOH-18-oxo-LTE4-CoA + H+ + NADH  (peroxisome)
   Genes: (Acaa1a or Acaa1b) and Ehhadh and Hsd17b4
   Evidence: PMID 12054595

160. acetyl-CoA C-acyltransferase (20-COOH-18-oxo-LTE4-CoA) (MAR01294), EC 2.3.1.16
   20-COOH-18-oxo-LTE4-CoA + CoA => acetyl-CoA + omega-COOH-dinor-LTE4-CoA  (peroxisome)
   Genes: (Acaa1a or Acaa1b) and Myo5b
   Evidence: PMID 12054595

161. palmitoyl-CoA hydrolase (18-COOH-LTE4) (MAR01295), EC 3.1.2.2
   18-COOH-LTE4 + CoA + H+ <=> H2O + omega-COOH-dinor-LTE4-CoA  (peroxisome)
   Genes: Acot7 or Acot2 or Baat or Acot4 or Acot1 or Acot6
   Evidence: PMID 11673457

162. acyl-CoA oxidase (omega-COOH-dinor-LTE4-CoA) (MAR01296), EC 1.3.3.6
   FAD + omega-COOH-dinor-LTE4-CoA => 18-COOH-(16E)-dinor-LTE5-CoA + FADH2  (peroxisome)
   Genes: Acaa1a or Acaa1b or Acox3 or Acox1 or Acox2
   Evidence: PMID 12054595

163. 2,4-dienoyl-CoA reductase (18-COOH-(15E)-dinor-LTE4-CoA) (MAR01297), EC 1.3.1.34
   18-COOH-(15E)-dinor-LTE4-CoA + NADP+ <=> 18-COOH-(16E)-dinor-LTE5-CoA + H+ + NADPH  (peroxisome)
   Genes: Decr2
   Evidence: PMID 12054595

164. Delta(3)-Delta(2)-enoyl-CoA isomerase (16e-18-oxo-18-CoA-dinor-LTE4) (MAR01298), EC 5.3.3.8
   16e-18-oxo-18-CoA-dinor-LTE4 <=> 18-COOH-(15E)-dinor-LTE4-CoA  (peroxisome)
   Genes: Hadha and Ehhadh and Eci1 and Eci2
   Evidence: PMID 12054595

165. enoyl-CoA hydratase (16e-18-oxo-18-CoA-dinor-LTE4) (MAR01299), EC 4.2.1.17
   16e-18-oxo-18-CoA-dinor-LTE4 + H2O => 16(S)-hydroxy-18-oxo-18-CoA-LTE4  (peroxisome)
   Genes: Hadha and Ehhadh and Eci1 and Eci2
   Evidence: PMID 12054595

166. 3-hydroxyacyl-CoA dehydrogenase (16(S)-hydroxy-18-oxo-18-CoA-LTE4) (MAR01300), EC 1.1.1.35, 1.1.1.211
   16(S)-hydroxy-18-oxo-18-CoA-LTE4 + NAD+ => 16,18-oxo-18-CoA-dinor-LTE4 + H+ + NADH  (peroxisome)
   Genes: (Acaa1a or Acaa1b) and Ehhadh and Hsd17b4
   Evidence: PMID 12054595

167. acetyl-CoA C-acyltransferase (16e-18-oxo-18-CoA-dinor-LTE4) (MAR01301), EC 2.3.1.16
   16e-18-oxo-18-CoA-dinor-LTE4 + CoA + H2O => acetyl-CoA + 5 H+ + omega-COOH-tetranor-LTE3-CoA  (peroxisome)
   Genes: (Acaa1a or Acaa1b) and Myo5b

168. choloyl-CoA hydrolase (omega-COOH-tetranor-LTE3-CoA) (MAR01302), EC 3.1.2.27, 2.3.1.65
   H+ + H2O + omega-COOH-tetranor-LTE3-CoA => CoA + omega-COOH-tetranor-LTE3  (peroxisome)
   Genes: Acot8 or Baat

169. acyl-CoA oxidase (omega-COOH-tetranor-LTE3-CoA) (MAR01303), EC 1.3.3.6
   FAD + 3 H+ + omega-COOH-tetranor-LTE3-CoA => (13E)-tetranor-16-oxo-16-CoA-LTE4 + FADH2  (peroxisome)
   Genes: Acox3 or Acox1

170. palmitoyl-CoA hydrolase ((13E)-tetranor-16-oxo-16-CoA-LTE4) (MAR01304), EC 3.1.2.2
   (13E)-tetranor-16-oxo-16-CoA-LTE4 + H2O => (13E)-tetranor-16-carboxy-LTE4 + CoA + H+  (peroxisome)
   Genes: Acot7 or Acot2 or Baat or Acot4 or Acot1 or Acot6
   Evidence: PMID 11673457